A KEGG organism pathway
Organism: Escherichia albertii (Prokaryotes > Bacteria > Enterobacteria > Escherichia)
The steps and any description are KEGG's general ones. This genome's genes are matched to them by orthology.
Only part of this genome's gene assignments is listed here.

Reaction sequence 1:
Step 1: L-Glutamate => L-Glutamyl-tRNA(Glu). tRNA(Glu) + L-Glutamate + ATP <=> L-Glutamyl-tRNA(Glu) + Diphosphate + AMP (R05578, EC 6.1.1.17). Catalysed by glutamyl-tRNA synthetase: gltX (EAKF1_ch3601).
Step 2: L-Glutamyl-tRNA(Glu) => (S)-4-Amino-5-oxopentanoate. L-Glutamyl-tRNA(Glu) + NADPH + H+ <=> (S)-4-Amino-5-oxopentanoate + tRNA(Glu) + NADP+ (R04109, EC 1.2.1.70). Catalysed by glutamyl-tRNA reductase: hemA (EAKF1_ch0237c).
Step 3: (S)-4-Amino-5-oxopentanoate => 5-Aminolevulinate. 5-Aminolevulinate <=> (S)-4-Amino-5-oxopentanoate (R02272, EC 5.4.3.8). Catalysed by glutamate-1-semialdehyde 2,1-aminomutase: hemL (EAKF1_ch1259).
Step 4: 5-Aminolevulinate => Porphobilinogen. 2 5-Aminolevulinate <=> Porphobilinogen + 2 H2O (R00036, EC 4.2.1.24). Catalysed by porphobilinogen synthase: hemB (EAKF1_ch1067).
Step 5: Porphobilinogen => Hydroxymethylbilane. 4 Porphobilinogen + H2O <=> Hydroxymethylbilane + 4 Ammonia (R00084, EC 2.5.1.61). Catalysed by hydroxymethylbilane synthase: hemC (EAKF1_ch2135).
Step 6: Hydroxymethylbilane => Uroporphyrinogen III. Hydroxymethylbilane <=> Uroporphyrinogen III + H2O (R03165, EC 4.2.1.75). Catalysed by uroporphyrinogen-III synthase: hemD (EAKF1_ch2136).
Step 7: Uroporphyrinogen III => Coproporphyrinogen III. Uroporphyrinogen III <=> Coproporphyrinogen III + 4 CO2 (R03197, EC 4.1.1.37). Catalysed by uroporphyrinogen decarboxylase: hemE (EAKF1_ch1919c).
Step 8: Coproporphyrinogen III => Protoporphyrinogen IX. Coproporphyrinogen III + Oxygen <=> Protoporphyrinogen IX + 2 CO2 + 2 H2O (R03220, EC 1.3.3.3). Catalysed by coproporphyrinogen III oxidase: hemF (EAKF1_ch3566c). Alternatively: Coproporphyrinogen III + 2 S-Adenosyl-L-methionine <=> Protoporphyrinogen IX + 2 CO2 + 2 L-Methionine + 2 5'-Deoxyadenosine (R06895, EC 1.3.98.3). Catalysed by oxygen-independent coproporphyrinogen III oxidase: hemN (EAKF1_ch2079c).
Step 9: Protoporphyrinogen IX => Protoporphyrin. Protoporphyrinogen IX + 3 Quinone <=> Protoporphyrin + 3 Hydroquinone (R09489, EC 1.3.5.3). Catalysed by menaquinone-dependent protoporphyrinogen oxidase: hemG (EAKF1_ch2094c).
Step 10: Protoporphyrin => Heme. Protoporphyrin + Fe2+ <=> Heme + 2 H+ (R00310, EC 4.98.1.1). Catalysed by protoporphyrin/coproporphyrin ferrochelatase: hemH (EAKF1_ch0956c).

Reaction sequence 2:
Step 1: L-Glutamyl-tRNA(Glu) => (S)-4-Amino-5-oxopentanoate. Reaction R04109 (hemA), as in step 2 of reaction sequence 1.
Step 2: (S)-4-Amino-5-oxopentanoate => 5-Aminolevulinate. Reaction R02272 (hemL), as in step 3 of reaction sequence 1.
Step 3: 5-Aminolevulinate => Porphobilinogen. Reaction R00036 (hemB), as in step 4 of reaction sequence 1.
Step 4: Porphobilinogen => Hydroxymethylbilane. Reaction R00084 (hemC), as in step 5 of reaction sequence 1.
Step 5: Hydroxymethylbilane => Uroporphyrinogen III. Reaction R03165 (hemD), as in step 6 of reaction sequence 1.
Step 6: Uroporphyrinogen III => Precorrin 2. 2 S-Adenosyl-L-methionine + Uroporphyrinogen III <=> 2 S-Adenosyl-L-homocysteine + Precorrin 2 (R03194, EC 2.1.1.107). Catalysed by uroporphyrin-III C-methyltransferase / precorrin-2 dehydrogenase / sirohydrochlorin ferrochelatase: cysG (EAKF1_ch2596c); uroporphyrin-III C-methyltransferase: EAKF1_ch2137.
Step 7: Precorrin 2 => Sirohydrochlorin. Precorrin 2 + NAD+ <=> Sirohydrochlorin + NADH + H+ (R03947, EC 1.3.1.76). Catalysed by uroporphyrin-III C-methyltransferase / precorrin-2 dehydrogenase / sirohydrochlorin ferrochelatase: cysG.
Step 8: Sirohydrochlorin => Siroheme. Siroheme + 2 H+ <=> Fe2+ + Sirohydrochlorin (R02864, EC 4.99.1.4). Catalysed by uroporphyrin-III C-methyltransferase / precorrin-2 dehydrogenase / sirohydrochlorin ferrochelatase: cysG.

Reaction sequence 3 (genes listed for only part of it):
Step 1: Cob(II)yrinate a,c diamide => Adenosyl cobyrinate a,c diamide. 2 ATP + 2 Cob(II)yrinate a,c diamide + [Reduced NADPH---hemoprotein reductase] <=> 2 Triphosphate + 2 Adenosyl cobyrinate a,c diamide + [Oxidized NADPH---hemoprotein reductase] (R12184, EC 2.5.1.17). Catalysed by cob(I)alamin adenosyltransferase: btuR (EAKF1_ch0164).
Step 2: Adenosyl cobyrinate a,c diamide => Adenosyl cobyrinate hexaamide. Reaction R05225.
Step 3: Adenosyl cobyrinate hexaamide => Adenosyl cobinamide. Reaction R07302.
Step 4: Adenosyl cobinamide => Adenosyl cobinamide phosphate. Adenosyl cobinamide + ATP <=> Adenosyl cobinamide phosphate + ADP (R05221, EC 2.7.1.156). Catalysed by adenosylcobinamide kinase / adenosylcobinamide-phosphate guanylyltransferase: EAKF1_ch4325. Alternatively: Adenosyl cobinamide + GTP <=> Adenosyl cobinamide phosphate + GDP (R06558, EC 2.7.1.156). Catalysed by adenosylcobinamide kinase / adenosylcobinamide-phosphate guanylyltransferase: EAKF1_ch4325.
Step 5: Adenosyl cobinamide phosphate => Adenosine-GDP-cobinamide. Adenosyl cobinamide phosphate + GTP <=> Adenosine-GDP-cobinamide + Diphosphate (R05222, EC 2.7.7.62). Catalysed by adenosylcobinamide kinase / adenosylcobinamide-phosphate guanylyltransferase: EAKF1_ch4325.
Step 6: New starting compound: Dimethylbenzimidazole => N1-(5-Phospho-alpha-D-ribosyl)-5,6-dimethylbenzimidazole. Nicotinate D-ribonucleotide + Dimethylbenzimidazole <=> Nicotinate + N1-(5-Phospho-alpha-D-ribosyl)-5,6-dimethylbenzimidazole + H+ (R04148, EC 2.4.2.21). Catalysed by nicotinate-nucleotide--dimethylbenzimidazole phosphoribosyltransferase: cobT (EAKF1_ch4326).
Step 7: N1-(5-Phospho-alpha-D-ribosyl)-5,6-dimethylbenzimidazole => alpha-Ribazole. N1-(5-Phospho-alpha-D-ribosyl)-5,6-dimethylbenzimidazole + H2O <=> alpha-Ribazole + Orthophosphate (R04594, EC 3.1.3.73). Catalysed by alpha-ribazole phosphatase: cobC (EAKF1_ch0822).
Step 8: Adenosine-GDP-cobinamide + alpha-Ribazole => Cobamide coenzyme. Cobamide coenzyme + GMP <=> Adenosine-GDP-cobinamide + alpha-Ribazole (R05223, EC 2.7.8.26). Catalysed by adenosylcobinamide-GDP ribazoletransferase: cobS (EAKF1_ch4025).

Further reactions:
* Coproporphyrin III => Fe-coproporphyrin III. Fe-coproporphyrin III + 2 H+ <=> Coproporphyrin III + Fe2+ (R11329, EC 4.99.1.9). Catalysed by protoporphyrin/coproporphyrin ferrochelatase: hemH.
* Cob(I)yrinate a,c diamide => Adenosyl cobyrinate a,c diamide. Cob(I)yrinate a,c diamide + ATP <=> Adenosyl cobyrinate a,c diamide + Triphosphate (R05220, EC 2.5.1.17). Catalysed by cob(I)alamin adenosyltransferase: btuR.
* Uroporphyrinogen I => Coproporphyrinogen I. Uroporphyrinogen I <=> Coproporphyrinogen I + 4 CO2 (R04972, EC 4.1.1.37). Catalysed by uroporphyrinogen decarboxylase: hemE.
* Fe2+ => Fe3+. Oxygen + 4 Fe2+ + 4 H+ <=> 4 Fe3+ + 2 H2O (R00078, EC 1.16.3.1). Catalysed by bacterioferritin: bfr (EAKF1_ch2628).
* Heme => Heme O. Heme + H2O + trans,trans-Farnesyl diphosphate <=> Heme O + Diphosphate (R07411, EC 2.5.1.141). Catalysed by heme o synthase: cyoE (EAKF1_ch1005).
* Cob(I)alamin => Cobamide coenzyme. ATP + Cob(I)alamin <=> Triphosphate + Cobamide coenzyme (R01492, EC 2.5.1.154, 2.5.1.17). Catalysed by ethanolamine utilization cobalamin adenosyltransferase: EAKF1_ch3548; cob(I)alamin adenosyltransferase: btuR.
* Cobinamide => Adenosyl cobinamide. ATP + Cobinamide <=> Triphosphate + Adenosyl cobinamide (R07268, EC 2.5.1.17). Catalysed by cob(I)alamin adenosyltransferase: btuR.

Name of this pathway: Porphyrin metabolism - Escherichia albertii
KEGG pathway eal00860
Class: Metabolism > Metabolism of cofactors and vitamins

Modules complete in this genome:
* Heme biosynthesis, plants and bacteria, glutamate => heme (M00121)
* Siroheme biosynthesis, glutamyl-tRNA => siroheme (M00846)
